Amino acid metabolism
Musa acuminata, MapMan bin assignment (PLAZA 5.0)

Identifier: 4
Child terms with annotated genes: Amino acid metabolism > biosynthesis (200); Amino acid metabolism > degradation (76); Amino acid metabolism > amino acid racemization (2)

Amino acid metabolism > biosynthesis (200):
Ma00_g01290, Ma00_g02300, Ma00_g03020, Ma01_g06020, Ma01_g07630, Ma01_g14880, Ma01_g15110, Ma01_g15380, Ma01_g15810, Ma01_g16200, Ma01_g23640, Ma02_g05120, Ma02_g08140, Ma02_g09230, Ma02_g10770, Ma02_g11180, Ma02_g16050, Ma02_g16100, Ma02_g22820, Ma02_g22830, Ma03_g04130, Ma03_g11800, Ma03_g14030, Ma03_g16060, Ma03_g16070,
Ma03_g16620, Ma03_g20800, Ma03_g23960, Ma03_g25900, Ma03_g27120, Ma03_g29270, Ma03_g32130, Ma03_g33290, Ma04_g00680, Ma04_g01040, Ma04_g04160, Ma04_g05510, Ma04_g07100, Ma04_g07520, Ma04_g10650, Ma04_g11400, Ma04_g14750, Ma04_g19810, Ma04_g21200, Ma04_g22360, Ma04_g23670, Ma04_g27940, Ma04_g28070, Ma04_g29240, Ma04_g30170,
Ma04_g30950, Ma04_g34720, Ma04_g35430, Ma04_g37810, Ma04_g39180, Ma04_g39800, Ma05_g01500, Ma05_g01510, Ma05_g01700, Ma05_g02670, Ma05_g03170, Ma05_g15910, Ma05_g17890, Ma05_g20810, Ma05_g21470, Ma05_g25840, Ma05_g26000, Ma05_g28420, Ma05_g30550, Ma06_g04540, Ma06_g07590, Ma06_g08130, Ma06_g10580, Ma06_g12260, Ma06_g12440,
Ma06_g12610, Ma06_g12620, Ma06_g14010, Ma06_g17080, Ma06_g17860, Ma06_g18100, Ma06_g18670, Ma06_g19130, Ma06_g20790, Ma06_g21270, Ma06_g21320, Ma06_g21530, Ma06_g22100, Ma06_g24910, Ma06_g26610, Ma06_g29410, Ma06_g30380, Ma06_g30890, Ma06_g31150, Ma06_g31330, Ma06_g31540, Ma06_g32430, Ma06_g35490, Ma06_g37060, Ma06_g37070,
Ma07_g00260, Ma07_g01550, Ma07_g02330, Ma07_g02390, Ma07_g03770, Ma07_g03780, Ma07_g05350, Ma07_g05540, Ma07_g05550, Ma07_g12140, Ma07_g12540, Ma07_g19050, Ma07_g19200, Ma07_g22000, Ma07_g24670, Ma07_g25890, Ma07_g27160, Ma08_g00320, Ma08_g00550, Ma08_g02290, Ma08_g02460, Ma08_g03870, Ma08_g04450, Ma08_g04930, Ma08_g07450,
Ma08_g08840, Ma08_g09270, Ma08_g11540, Ma08_g11820, Ma08_g14770, Ma08_g16220, Ma08_g19150, Ma08_g19500, Ma08_g19880, Ma08_g20390, Ma08_g20520, Ma08_g23510, Ma08_g25160, Ma08_g26240, Ma08_g27230, Ma08_g28170, Ma08_g28740, Ma08_g31180, Ma08_g33410, Ma09_g01590, Ma09_g02360, Ma09_g03690, Ma09_g04400, Ma09_g04410, Ma09_g07020,
Ma09_g07380, Ma09_g09830, Ma09_g09840, Ma09_g10300, Ma09_g12930, Ma09_g14800, Ma09_g21440, Ma09_g23290, Ma09_g25470, Ma09_g25750, Ma09_g26210, Ma09_g28180, Ma09_g28240, Ma10_g05880, Ma10_g07110, Ma10_g07330, Ma10_g08500, Ma10_g08510, Ma10_g09700, Ma10_g10950, Ma10_g11420, Ma10_g11980, Ma10_g13460, Ma10_g13680, Ma10_g14880,
Ma10_g16540, Ma10_g18120, Ma10_g18670, Ma10_g24050, Ma10_g24640, Ma10_g28570, Ma10_g28800, Ma10_g30330, Ma10_g31530, Ma11_g00030, Ma11_g00390, Ma11_g00450, Ma11_g02960, Ma11_g03350, Ma11_g04910, Ma11_g06430, Ma11_g08770, Ma11_g09720, Ma11_g11990, Ma11_g13600, Ma11_g14450, Ma11_g14880, Ma11_g18670, Ma11_g21220, Ma11_g23060

Amino acid metabolism > degradation (76):
Ma03_g16060, Ma03_g16070, Ma09_g30620, Ma08_g03130, Ma03_g25050, Ma11_g15770, Ma08_g11540, Ma06_g24070, Ma11_g12560, Ma05_g14390, Ma10_g16360, Ma04_g18280, Ma02_g03980, Ma04_g23920, Ma08_g20630, Ma05_g23060, Ma08_g27230, Ma10_g06290, Ma01_g22760, Ma05_g13840, Ma05_g00320, Ma09_g25910, Ma09_g31030, Ma05_g15040, Ma04_g18620,
Ma02_g20180, Ma07_g13240, Ma05_g13820, Ma11_g16210, Ma10_g23080, Ma10_g28750, Ma06_g10360, Ma06_g00750, Ma11_g15760, Ma01_g21410, Ma05_g07870, Ma03_g24720, Ma06_g30540, Ma08_g29590, Ma11_g19610, Ma08_g15550, Ma04_g33580, Ma02_g14050, Ma08_g24330, Ma01_g14700, Ma04_g28920, Ma04_g29160, Ma09_g31360, Ma06_g23480, Ma05_g21990,
Ma09_g29570, Ma07_g07900, Ma08_g29610, Ma05_g29200, Ma05_g20660, Ma03_g19820, Ma04_g36910, Ma04_g10090, Ma03_g03050, Ma11_g16820, Ma10_g02490, Ma08_g04930, Ma07_g26860, Ma10_g00250, Ma04_g17630, Ma11_g03350, Ma10_g02060, Ma09_g07520, Ma01_g21430, Ma07_g09720, Ma09_g26720, Ma04_g18190, Ma11_g19620, Ma04_g26040, Ma08_g24740,
Ma08_g29570

Amino acid metabolism > amino acid racemization (2):
Ma09_g16520, Ma05_g10480
